Nucleotide interconversion in Roseburia inulinivorans ERR1022293
Subsystem of AGORA2 Roseburia inulinivorans ERR1022293, a genome-scale metabolic model of Roseburia inulinivorans ERR1022293, version 2.01. It holds 38 reactions and 23 genes.

reaction | equation | compartment | EC | gene rule | PMID
Adenylate Kinase | AMP + ATP ⇌ 2 ADP | cytosol | 2.7.4.3 | ERR1022293.contigs.RAST.CDS.2542 | -
ADPribose Diphosphatase | ADPribose + Water → AMP + 2 proton + alpha-D-Ribose 5-phosphate | cytosol | 3.6.1.13 | ERR1022293.contigs.RAST.CDS.3551 | -
Adenylosuccinate Synthase | L-aspartate + GTP + IMP → N6-(1,2-Dicarboxyethyl)-AMP + GDP + 2 proton + hydrogenphosphate | cytosol | 6.3.4.4 | ERR1022293.contigs.RAST.CDS.3600 | -
3, 5-Bisphosphate Nucleotidase | Water + adenosine 3,5-bismonophosphate(4-) → AMP + hydrogenphosphate | cytosol | 3.1.3.7, 3.1.3.97 | - | -
ATPcytidine 5-Phosphotransferase | ATP + Cytidine → ADP + CMP + proton | cytosol | 2.7.1.213, 2.7.1.48 | ERR1022293.contigs.RAST.CDS.1378 or ERR1022293.contigs.RAST.CDS.3116 | -
cytidine kinase (GTP) | Cytidine + GTP → CMP + GDP + proton | cytosol | 2.7.1.213, 2.7.1.48 | ERR1022293.contigs.RAST.CDS.3116 or ERR1022293.contigs.RAST.CDS.1378 | -
ITPcytidine 5-phosphotransferase | Cytidine + ITP(3-) → CMP + proton + IDP(3-) | cytosol | 2.7.4.14 | ERR1022293.contigs.RAST.CDS.1457 or ERR1022293.contigs.RAST.CDS.1662 or ERR1022293.contigs.RAST.CDS.3384 or ERR1022293.contigs.RAST.CDS.824 or ERR1022293.contigs.RAST.CDS.1952 or ERR1022293.contigs.RAST.CDS.2170 | -
Cytidylate Kinase (CMP) | ATP + CMP ⇌ ADP + CDP | cytosol | 2.7.4.14, 2.7.4.25 | ERR1022293.contigs.RAST.CDS.1457 or ERR1022293.contigs.RAST.CDS.824 or ERR1022293.contigs.RAST.CDS.3384 or ERR1022293.contigs.RAST.CDS.1662 or ERR1022293.contigs.RAST.CDS.1952 or ERR1022293.contigs.RAST.CDS.2170 | -
Cytidylate Kinase (dCMP) | ATP + dCMP ⇌ ADP + dCDP | cytosol | 2.7.4.13, 2.7.4.14, 2.7.4.25 | ERR1022293.contigs.RAST.CDS.1457 or ERR1022293.contigs.RAST.CDS.1952 or ERR1022293.contigs.RAST.CDS.2170 or ERR1022293.contigs.RAST.CDS.3384 or ERR1022293.contigs.RAST.CDS.1662 or ERR1022293.contigs.RAST.CDS.824 | -
Deoxyguanylate Kinase (dGMP:ATP) | ATP + dGMP ⇌ ADP + dGDP | cytosol | 2.7.4.12, 2.7.4.13, 2.7.4.8 | ERR1022293.contigs.RAST.CDS.2122 or ERR1022293.contigs.RAST.CDS.700 | -
Deoxyuridine Phosphorylase | Deoxyuridine + hydrogenphosphate ⇌ 2-Deoxy-D-ribose 1-phosphate + uracil | cytosol | 2.4.2.1, 2.4.2.2, 2.4.2.3, 2.4.2.4 | ERR1022293.contigs.RAST.CDS.2008 | -
IMP Dehydrogenase | Water + IMP + Nicotinamide adenine dinucleotide → proton + Nicotinamide adenine dinucleotide - reduced + Xanthosine 5-phosphate | cytosol | 1.1.1.205 | ERR1022293.contigs.RAST.CDS.1320 or ERR1022293.contigs.RAST.CDS.178 | -
GMP Synthase | ATP + L-glutamine + Water + Xanthosine 5-phosphate → AMP + L-glutamate + GMP + 2 proton + Diphosphate | cytosol | 6.3.5.2 | ERR1022293.contigs.RAST.CDS.660 | -
Guanylate Kinase (GMP:ATP) | ATP + GMP ⇌ ADP + GDP | cytosol | 2.7.4.8 | ERR1022293.contigs.RAST.CDS.700 or ERR1022293.contigs.RAST.CDS.2122 | -
guanylate kinase (GMPdATP) | dATP + GMP ⇌ dADP + GDP | cytosol | 2.7.4.8 | ERR1022293.contigs.RAST.CDS.2122 or ERR1022293.contigs.RAST.CDS.700 | -
ATP:AMP Phosphotransferase Ec:2.7.4.11 | ATP + dAMP(2-) ⇌ ADP + dADP | cytosol | 2.7.4.11 | ERR1022293.contigs.RAST.CDS.2542 | -
5-Nucleotidase (GMP) | GMP + Water → Guanosine + hydrogenphosphate | cytosol | 3.1.3.5 | ERR1022293.contigs.RAST.CDS.2907 | -
5-Nucleotidase (XMP) | Water + Xanthosine 5-phosphate → hydrogenphosphate + xanthosine | cytosol | 3.1.3.5 | ERR1022293.contigs.RAST.CDS.2907 | -
Purine-Nucleoside Phosphorylase (Xanthosine) | hydrogenphosphate + xanthosine ⇌ alpha-D-Ribose 1-phosphate + Xanthine | cytosol | 2.4.2.-, 2.4.2.1 | ERR1022293.contigs.RAST.CDS.2008 | -
Purine-Nucleoside Phosphorylase (Adenosine) | Adenosine + hydrogenphosphate ⇌ Adenine + alpha-D-Ribose 1-phosphate | cytosol | 2.4.2.1 | ERR1022293.contigs.RAST.CDS.2008 | -
Nucleoside-Diphosphate Kinase (ATP:GDP) | ATP + GDP ⇌ ADP + GTP | cytosol | 2.7.4.6 | - | -
Nucleoside-Diphosphate Kinase (ATP:UDP) | ATP + UDP ⇌ ADP + UTP | cytosol | 2.7.4.6 | - | -
CTP Synthase (NH3) | ATP + Ammonium + UTP → ADP + CTP + 2 proton + hydrogenphosphate | cytosol | 6.3.4.2 | ERR1022293.contigs.RAST.CDS.1520 | -
ribonucleoside-triphosphate reductase (CTP) | CTP + Reduced thioredoxin → dCTP + Water + Oxidized thioredoxin | cytosol | 1.17.4.2 | ERR1022293.contigs.RAST.CDS.773 | -
UTPcytidine 5-phosphotransferase | Cytidine + UTP → CMP + proton + UDP | cytosol | 2.7.1.48 | ERR1022293.contigs.RAST.CDS.3116 or ERR1022293.contigs.RAST.CDS.1378 | -
ribonucleoside-triphosphate reductase (UTP) | Reduced thioredoxin + UTP → dUTP + Water + Oxidized thioredoxin | cytosol | 1.17.4.2 | ERR1022293.contigs.RAST.CDS.773 | -
5-Nucleotidase (dAMP) | dAMP(2-) + Water → 2-deoxyadenosine + hydrogenphosphate | cytosol | 3.1.3.5, 3.1.3.89 | ERR1022293.contigs.RAST.CDS.2907 | -
Deoxyadenosine Deaminase | 2-deoxyadenosine + Water + proton → Deoxyinosine + Ammonium | cytosol | 3.5.4.4 | ERR1022293.contigs.RAST.CDS.875 | -
5-Nucleotidase (AMP) | AMP + Water → Adenosine + hydrogenphosphate | cytosol | 3.1.3.5 | ERR1022293.contigs.RAST.CDS.2907 | -
5-Nucleotidase (dGMP) | dGMP + Water → Deoxyguanosine + hydrogenphosphate | cytosol | 3.1.3.5, 3.1.3.89 | ERR1022293.contigs.RAST.CDS.2907 | -
ribonucleoside-triphosphate reductase (ATP) | ATP + Reduced thioredoxin → dATP + Water + Oxidized thioredoxin | cytosol | 1.17.4.2 | ERR1022293.contigs.RAST.CDS.773 | -
ribonucleoside-triphosphate reductase (GTP) | GTP + Reduced thioredoxin → dGTP + Water + Oxidized thioredoxin | cytosol | 1.17.4.2 | ERR1022293.contigs.RAST.CDS.773 | -
Nucleoside triphosphate tripolyhydrolase | dGTP + Water → Deoxyguanosine + triphosphate(5-) | cytosol | 3.1.5.1 | ERR1022293.contigs.RAST.CDS.1963 | -
adenylate kinase (Inorganic triphosphate) | AMP + triphosphate(5-) ⇌ ADP + Diphosphate | cytosol | 2.7.4.3 | ERR1022293.contigs.RAST.CDS.2542 | -
Thymidylate Synthase | dUMP + 5,10-Methylenetetrahydrofolate → 7,8-Dihydrofolate + dTMP | cytosol | 2.1.1.45 | ERR1022293.contigs.RAST.CDS.547 | -
DTMP Kinase | ATP + dTMP → ADP + dTDP | cytosol | 2.7.4.12, 2.7.4.13, 2.7.4.9 | - | -
Nucleoside-Diphosphate Kinase (ATP:dTDP) | ATP + dTDP ⇌ ADP + dTTP | cytosol | 2.7.4.6 | - | -
UMP Kinase | ATP + UMP ⇌ ADP + UDP | cytosol | 2.7.4.14, 2.7.4.22, 2.7.4.4 | - | -